Pathway: Pentose phosphate pathway - Brucella suis 1330
KEGG pathway bsi00030
Organism: Brucella suis 1330 (Prokaryotes > Bacteria > Alphaproteobacteria > Brucella)
The steps and any description are KEGG's general ones. This genome's genes are matched to them by orthology.
Class: Metabolism > Carbohydrate metabolism

The pentose phosphate pathway is a process of glucose turnover that produces NADPH as reducing equivalents and pentoses as essential parts of nucleotides. There are two different phases in the pathway. One is irreversible oxidative phase in which glucose-6P is converted to ribulose-5P by oxidative decarboxylation, and NADPH is generated. The other is reversible non-oxidative phase in which phosphorylated sugars are interconverted to generate xylulose-5P, ribulose-5P, and ribose-5P. Phosphoribosyl pyrophosphate (PRPP) formed from ribose-5P is an activated compound used in the biosynthesis of histidine and purine/pyrimidine nucleotides. This pathway map also shows the Entner-Doudoroff pathway where 6-P-gluconate is dehydrated and then cleaved into pyruvate and glyceraldehyde-3P.

Pentose phosphate pathway (Pentose phosphate cycle) (module M00004, complete in this genome)
(1) beta-D-Glucose 6-phosphate => D-Glucono-1,5-lactone 6-phosphate. beta-D-Glucose 6-phosphate + NADP+ <=> D-Glucono-1,5-lactone 6-phosphate + NADPH + H+ (R02736, EC 1.1.1.363, 1.1.1.49). Catalysed by glucose-6-phosphate 1-dehydrogenase: zwf (BS1330_II0771). Alternatively: beta-D-Glucose 6-phosphate + NAD+ <=> D-Glucono-1,5-lactone 6-phosphate + NADH + H+ (R10907, EC 1.1.1.363). Catalysed by glucose-6-phosphate 1-dehydrogenase: zwf.
(2) D-Glucono-1,5-lactone 6-phosphate => 6-Phospho-D-gluconate. D-Glucono-1,5-lactone 6-phosphate + H2O <=> 6-Phospho-D-gluconate (R02035, EC 3.1.1.31). Catalysed by 6-phosphogluconolactonase: pgl (BS1330_II0772).
(3) 6-Phospho-D-gluconate => D-Ribulose 5-phosphate. 6-Phospho-D-gluconate + NADP+ <=> D-Ribulose 5-phosphate + CO2 + NADPH + H+ (R01528, EC 1.1.1.44). Catalysed by 6-phosphogluconate dehydrogenase: gnd (BS1330_II0110). Alternatively: 6-Phospho-D-gluconate + NAD+ <=> D-Ribulose 5-phosphate + CO2 + NADH + H+ (R10221, EC 1.1.1.343). Catalysed by 6-phosphogluconate dehydrogenase: gnd.
(4) D-Ribulose 5-phosphate <=> D-Xylulose 5-phosphate (R01529, EC 5.1.3.1). Catalysed by ribulose-phosphate 3-epimerase: rpe (BS1330_I0846).
(5) From the product of step 3: D-Ribulose 5-phosphate <=> D-Ribose 5-phosphate. D-Ribose 5-phosphate <=> D-Ribulose 5-phosphate (R01056, EC 5.3.1.6). Catalysed by ribose 5-phosphate isomerase A: rpiA (BS1330_I1006).
(6) D-Ribose 5-phosphate + D-Xylulose 5-phosphate <=> Sedoheptulose 7-phosphate + D-Glyceraldehyde 3-phosphate. Sedoheptulose 7-phosphate + D-Glyceraldehyde 3-phosphate <=> D-Ribose 5-phosphate + D-Xylulose 5-phosphate (R01641, EC 2.2.1.1). Catalysed by transketolase: tkt (BS1330_I1721).
(7) Sedoheptulose 7-phosphate + D-Glyceraldehyde 3-phosphate <=> D-Erythrose 4-phosphate + D-Fructose 6-phosphate (R08575, EC 2.2.1.2). Catalysed by transaldolase: BS1330_I1799.
(8) D-Erythrose 4-phosphate + D-Xylulose 5-phosphate <=> D-Fructose 6-phosphate + D-Glyceraldehyde 3-phosphate. D-Fructose 6-phosphate + D-Glyceraldehyde 3-phosphate <=> D-Erythrose 4-phosphate + D-Xylulose 5-phosphate (R01067, EC 2.2.1.1). Catalysed by transketolase: tkt.
(9) D-Fructose 6-phosphate <=> alpha-D-Glucose 6-phosphate. alpha-D-Glucose 6-phosphate <=> D-Fructose 6-phosphate (R13199, EC 5.3.1.9). Catalysed by glucose-6-phosphate isomerase: pgi (BS1330_I0286).
(10) alpha-D-Glucose 6-phosphate <=> beta-D-Glucose 6-phosphate (R02739, EC 5.3.1.9). Catalysed by glucose-6-phosphate isomerase: pgi.

Further reactions
  D-Fructose 1,6-bisphosphate <=> D-Glyceraldehyde 3-phosphate. D-Fructose 1,6-bisphosphate <=> Glycerone phosphate + D-Glyceraldehyde 3-phosphate (R01068, EC 4.1.2.13). Catalysed by fructose-bisphosphate aldolase, class II: fbaA (BS1330_II0864).
  D-Ribose 5-phosphate <=> 5-Phospho-alpha-D-ribose 1-diphosphate. ATP + D-Ribose 5-phosphate <=> AMP + 5-Phospho-alpha-D-ribose 1-diphosphate (R01049, EC 2.7.6.1). Catalysed by ribose-phosphate pyrophosphokinase: prsA (BS1330_I1527).
  2-Dehydro-3-deoxy-D-gluconate => 2-Dehydro-3-deoxy-6-phospho-D-gluconate. ATP + 2-Dehydro-3-deoxy-D-gluconate <=> ADP + 2-Dehydro-3-deoxy-6-phospho-D-gluconate (R01541, EC 2.7.1.45). Catalysed by 2-dehydro-3-deoxygluconokinase: BS1330_I0854.
  D-Xylulose 5-phosphate => D-Glyceraldehyde 3-phosphate. D-Xylulose 5-phosphate + Orthophosphate <=> Acetyl phosphate + D-Glyceraldehyde 3-phosphate + H2O (R01621, EC 4.1.2.9). Catalysed by xylulose-5-phosphate/fructose-6-phosphate phosphoketolase: xfp (BS1330_II0382).
  D-Fructose 1,6-bisphosphate => D-Fructose 6-phosphate. D-Fructose 1,6-bisphosphate + H2O <=> D-Fructose 6-phosphate + Orthophosphate (R00762, EC 3.1.3.11). Catalysed by fructose-1,6-bisphosphatase I: fbp (BS1330_II0865); fructose-1,6-bisphosphatase II / sedoheptulose-1,7-bisphosphatase: glpX (BS1330_I1269).
  alpha-D-Glucose 6-phosphate <=> beta-D-Fructose 6-phosphate (R02740, EC 5.3.1.9). Catalysed by glucose-6-phosphate isomerase: pgi.
  D-Glycerate => 2-Phospho-D-glycerate. D-Glycerate + ATP <=> 2-Phospho-D-glycerate + ADP (R08572, EC 2.7.1.165). Catalysed by glycerate 2-kinase: BS1330_I0356.
  D-Ribose <=> D-Ribose 5-phosphate. ATP + D-Ribose <=> ADP + D-Ribose 5-phosphate (R01051, EC 2.7.1.15). Catalysed by ribokinase: BS1330_II0005.
  alpha-D-Ribose 1-phosphate <=> D-Ribose 5-phosphate (R01057, EC 5.4.2.2). Catalysed by phosphoglucomutase: pgm (BS1330_I0058).
  Deoxyribose <=> 2-Deoxy-D-ribose 5-phosphate. 2-Deoxy-D-ribose 5-phosphate + ADP <=> Deoxyribose + ATP (R02750, EC 2.7.1.15). Catalysed by ribokinase: BS1330_II0005.
  D-Ribose 1,5-bisphosphate => 5-Phospho-alpha-D-ribose 1-diphosphate. D-Ribose 1,5-bisphosphate + ATP <=> 5-Phospho-alpha-D-ribose 1-diphosphate + ADP (R06836, EC 2.7.4.23). Catalysed by ribose 1,5-bisphosphokinase: BS1330_I1095.

Compounds on the reference map, across all species
Pyruvate; D-Glucose; D-Fructose 6-phosphate; D-Ribose 5-phosphate; D-Glyceraldehyde 3-phosphate; 5-Phospho-alpha-D-ribose 1-diphosphate; D-Ribose; 3-Phospho-D-glycerate; D-Glucono-1,5-lactone; D-Ribulose 5-phosphate; 2-Dehydro-3-deoxy-D-gluconate; beta-D-Glucose; D-Xylulose 5-phosphate; D-Gluconic acid; D-Glycerate; D-Erythrose 4-phosphate; 6-Phospho-D-gluconate; D-Fructose 1,6-bisphosphate; D-Glyceraldehyde; alpha-D-Ribose 1-phosphate; 2-Phospho-D-glycerate; alpha-D-Glucose 6-phosphate; 2-Deoxy-D-ribose 1-phosphate; 2-Deoxy-D-ribose 5-phosphate; D-Ribose 1,5-bisphosphate; beta-D-Glucose 6-phosphate; D-Ribulose 1,5-bisphosphate; 6-Phospho-2-dehydro-D-gluconate; D-Glucono-1,5-lactone 6-phosphate; Deoxyribose; Sedoheptulose; 2-Amino-2-deoxy-D-gluconate; 2-Dehydro-3-deoxy-6-phospho-D-gluconate; Sedoheptulose 7-phosphate; D-arabino-Hex-3-ulose 6-phosphate; 2-Keto-D-gluconic acid; D-Glucosaminate-6-phosphate

Modules complete in this genome
  Pentose phosphate pathway (Pentose phosphate cycle) (M00004)
  PRPP biosynthesis, ribose-5P => PRPP (M00005)
  Pentose phosphate pathway, oxidative phase, glucose-6P => ribulose-5P (M00006)
  Pentose phosphate pathway, non-oxidative phase, fructose-6P => ribose-5P (M00007)

Related pathways
  Glycolysis / Gluconeogenesis; Pentose and glucuronate interconversions; Galactose metabolism; Purine metabolism; Pyrimidine metabolism; Histidine metabolism; Glyoxylate and dicarboxylate metabolism; Vitamin B6 metabolism
